Organism: Zostera marina
Source: MapMan bin assignment (PLAZA 5.0)

Genes assigned to this bin (2):
- Zosma06g04810
- Zosma02g04630

MapMan bin: RNA processing > messenger ribonucleoparticle (mRNP) export > TREX-2 mRNP trafficking complex > centrin component CEN1/2
Identifier: 16.10.2.3
Parent bin: RNA processing > messenger ribonucleoparticle (mRNP) export > TREX-2 mRNP trafficking complex
